# 3-Methylglutaconic Aciduria Type IV (SMP0120665, PW121921)

Organism: Rattus norvegicus
Category: Metabolite Pathway / Disease

## Description
3-Methylglutaconic Aciduria Type IV, also called MGA, Type IV and MGA4, is a rare inborn error of metabolism (IEM) and autosomal recessive disorder and caused by a defective methylglutaconyl-CoA hydratase. Methylglutaconyl-CoA hydratase catalyzes the conversion of 3-Methylglutaconyl-CoA into 3-Hydroxy-3-methylglutaryl-CoA which is the substrate of hydroxymethylglutaryl-CoA lyase. This disorder is characterized by increased urinary excretion of 3-methylglutaconic acid. Symptoms of the disorder include poor growth and neurological degression. Currently, there is no effective treatment for 3-MGA type IV.

## Proteins
Medium-chain specific acyl-CoA dehydrogenase, mitochondrial (Acadm, P08503); Acetyl-CoA acetyltransferase, mitochondrial (Acat1, P17764); Short-chain specific acyl-CoA dehydrogenase, mitochondrial (Acads, P15651); Short/branched chain specific acyl-CoA dehydrogenase, mitochondrial (Acadsb, P70584); 2-oxoisovalerate dehydrogenase subunit beta, mitochondrial (Bckdhb, P35738); 2-oxoisovalerate dehydrogenase subunit alpha, mitochondrial (Bckdha, P11960); Enoyl-CoA hydratase, mitochondrial (Echs1, P14604); Branched-chain-amino-acid aminotransferase, cytosolic (Bcat1, P54690); Isovaleryl-CoA dehydrogenase, mitochondrial (Ivd, P12007); Methylcrotonoyl-CoA carboxylase subunit alpha, mitochondrial (Mccc1, Q5I0C3); Methylcrotonoyl-CoA carboxylase beta chain, mitochondrial (Mccc2, Q5XIT9); 3-ketoacyl-CoA thiolase, mitochondrial (Acaa2, P13437); 3-hydroxyisobutyryl-CoA hydrolase, mitochondrial (Hibch, Q5XIE6); 3-hydroxyisobutyrate dehydrogenase, mitochondrial (Hibadh, A1L107); Methylmalonate-semialdehyde dehydrogenase [acylating], mitochondrial (Aldh6a1, Q02253); Aldehyde dehydrogenase, mitochondrial (Aldh2, Q91ZD7); 3-hydroxyacyl-CoA dehydrogenase type-2 (Hsd17b10, Q9QYD4); Dihydrolipoyllysine-residue acetyltransferase component of pyruvate dehydrogenase complex, mitochondrial (Dlat, Q3B7V7); 4-aminobutyrate aminotransferase, mitochondrial (Abat, P50554); Dihydrolipoyl dehydrogenase, mitochondrial (Dld, Q6P6R2); Methylmalonyl CoA epimerase (Mcee, D4A197); Hydroxymethylglutaryl-CoA lyase, mitochondrial (Hmgcl, P97519); Propionyl-CoA carboxylase alpha chain, mitochondrial (Pcca, P14882); Propionyl-CoA carboxylase beta chain, mitochondrial (Pccb, P07633); Methylmalonyl CoA mutase (Mut, D3ZKG1); Aldehyde oxidase 1 (Aox1, Q9R240); Methylglutaconyl-CoA hydratase, mitochondrial (Auh, F1LU71); Hydroxymethylglutaryl-CoA synthase, mitochondrial (Hmgcs2, P22791); Succinyl-CoA:3-ketoacid coenzyme A transferase 1, mitochondrial (Oxct1, B2GV06)

## Metabolites
(S)-3-Hydroxyisobutyric acid; (S)-3-Hydroxyisobutyryl-CoA; (S)-Methylmalonic acid semialdehyde; (S)-beta-Aminoisobutyric acid; 2-Methyl-1-hydroxypropyl-ThPP; 2-Methyl-3-hydroxybutyryl-CoA; 2-Methylacetoacetyl-CoA; 2-Methylbutyryl-CoA; 3-Hydroxy-3-methylglutaryl-CoA; 3-Hydroxyisovaleryl-CoA; 3-Methyl-1-hydroxybutyl-ThPP; 3-Methyl-2-oxovaleric acid; 3-Methylcrotonyl-CoA; 3-Methylglutaconyl-CoA; Acetoacetic acid; Acetoacetyl-CoA; Acetyl-CoA; Adenosine diphosphate; Adenosine triphosphate; Carbon dioxide; Coenzyme A; Dihydrolipoamide; Hydrogen Ion; Hydrogen carbonate; Hydrogen peroxide; Isobutyryl-CoA; Isovaleryl-CoA; Ketoleucine; L-Glutamic acid; L-Isoleucine; L-Leucine; L-Valine; Lipoamide; Methacrylyl-CoA; Methylmalonic acid; NAD; NADH; Oxoglutaric acid; Oxygen; Phosphate; Propionyl-CoA; R-Methylmalonyl-CoA; Reduced electron-transfer flavoprotein; S-(2-Methylbutanoyl)-dihydrolipoamide; S-(2-Methylpropionyl)-dihydrolipoamide-E; S-(3-Methylbutanoyl)-dihydrolipoamide-E; S-Methylmalonyl-CoA; Succinic acid; Succinyl-CoA; Thiamine pyrophosphate; Tiglyl-CoA; Water; electron-transfer flavoprotein; α-Ketoisovaleric acid

## Steps
1. Oxoglutaric acid + L-Valine => α-Ketoisovaleric acid + L-Glutamic acid; catalyst: Branched-chain-amino-acid aminotransferase, cytosolic (Bcat1); EC 2.6.1.42; in Cytosol
2. Oxoglutaric acid + L-Leucine => Ketoleucine + L-Glutamic acid; catalyst: Branched-chain-amino-acid aminotransferase, cytosolic (Bcat1); EC 2.6.1.42; in Cytosol
3. Oxoglutaric acid + L-Isoleucine => 3-Methyl-2-oxovaleric acid + L-Glutamic acid; catalyst: Branched-chain-amino-acid aminotransferase, cytosolic (Bcat1); EC 2.6.1.42; in Cytosol
4. 3-Hydroxyisovaleryl-CoA => Water + 3-Methylcrotonyl-CoA; catalyst: Enoyl-CoA hydratase, mitochondrial (Echs1); EC 4.2.1.17; in Mitochondrion
5. Oxoglutaric acid + (S)-beta-Aminoisobutyric acid <=> L-Glutamic acid + (S)-Methylmalonic acid semialdehyde; catalyst: 4-aminobutyrate aminotransferase, mitochondrial (Abat); in Mitochondrion
6. NAD + Water + (S)-Methylmalonic acid semialdehyde + Coenzyme A => Propionyl-CoA + Hydrogen carbonate + NADH; catalyst: Methylmalonate-semialdehyde dehydrogenase [acylating], mitochondrial (Aldh6a1); in Mitochondrion
7. Adenosine triphosphate + 3-Methylcrotonyl-CoA + Hydrogen carbonate => 3-Methylglutaconyl-CoA + Adenosine diphosphate; catalyst: Methylcrotonoyl-CoA carboxylase subunit alpha, mitochondrial (Mccc1), Methylcrotonoyl-CoA carboxylase beta chain, mitochondrial (Mccc2); EC 6.4.1.4; in Cytosol
8. Water + 3-Methylglutaconyl-CoA => 3-Hydroxy-3-methylglutaryl-CoA; catalyst: Methylglutaconyl-CoA hydratase, mitochondrial (Auh); EC 4.2.1.18; in Mitochondrion
9. 3-Hydroxy-3-methylglutaryl-CoA => Acetyl-CoA; catalyst: Hydroxymethylglutaryl-CoA lyase, mitochondrial (Hmgcl); EC 4.1.3.4; in Mitochondrion
10. 2 Acetyl-CoA => Acetoacetyl-CoA + Coenzyme A; catalyst: Acetyl-CoA acetyltransferase, mitochondrial (Acat1); EC 2.3.1.9; in Mitochondrion
11. Acetoacetyl-CoA + Water + Acetyl-CoA => Coenzyme A + 3-Hydroxy-3-methylglutaryl-CoA; catalyst: Hydroxymethylglutaryl-CoA synthase, mitochondrial (Hmgcs2); EC 2.3.3.10; in Mitochondrion
12. 3-Hydroxy-3-methylglutaryl-CoA => Acetoacetic acid; catalyst: Hydroxymethylglutaryl-CoA lyase, mitochondrial (Hmgcl); EC 4.1.3.4; in Mitochondrial Matrix
13. Adenosine triphosphate + Propionyl-CoA + Hydrogen carbonate => S-Methylmalonyl-CoA + Adenosine diphosphate + Phosphate; catalyst: Propionyl-CoA carboxylase alpha chain, mitochondrial (Pcca), Propionyl-CoA carboxylase beta chain, mitochondrial (Pccb); EC 6.4.1.3; in Mitochondrion
14. S-Methylmalonyl-CoA => R-Methylmalonyl-CoA; catalyst: Methylmalonyl CoA epimerase (Mcee); EC 5.1.99.1; in Mitochondrion
15. R-Methylmalonyl-CoA => Succinyl-CoA; catalyst: Methylmalonyl-CoA mutase, mitochondrial (Mut); EC 5.4.99.2; in Mitochondrion
16. Succinyl-CoA + Acetoacetic acid => Acetoacetyl-CoA + Succinic acid; catalyst: Succinyl-CoA:3-ketoacid coenzyme A transferase 1, mitochondrial (Oxct1); EC 2.8.3.5; in Mitochondrion
17. Water + (S)-Methylmalonic acid semialdehyde + Oxygen => Methylmalonic acid + Hydrogen peroxide; catalyst: Aldehyde oxidase 1 (Aox1); in Mitochondrion
18. Methylmalonic acid => R-Methylmalonyl-CoA; in Mitochondrion
19. NAD + Water + (S)-Methylmalonic acid semialdehyde => Methylmalonic acid + NADH; catalyst: Aldehyde dehydrogenase, mitochondrial (Aldh2); EC 1.2.1.3; in Mitochondrion
20. 3-Methyl-2-oxovaleric acid + Thiamine pyrophosphate => Carbon dioxide + 2-Methyl-1-hydroxypropyl-ThPP; catalyst: 2-oxoisovalerate dehydrogenase (Bckdha, Bckdhb); EC 1.2.4.4; in Mitochondrion
21. 2-Methyl-1-hydroxypropyl-ThPP => S-(2-Methylpropionyl)-dihydrolipoamide-E; catalyst: 2-oxoisovalerate dehydrogenase subunit alpha, mitochondrial (Bckdha), 2-oxoisovalerate dehydrogenase subunit beta, mitochondrial (Bckdhb); EC 1.2.4.4; in Mitochondrial Matrix
22. Coenzyme A + S-(2-Methylpropionyl)-dihydrolipoamide-E => Isobutyryl-CoA + Dihydrolipoamide; catalyst: Dihydrolipoyllysine-residue acetyltransferase component of pyruvate dehydrogenase complex, mitochondrial (Dlat); EC 2.3.1.168; in Mitochondrion
23. Dihydrolipoamide [Mitochondrion] + NAD [Mitochondrion] => Lipoamide [Mitochondrion] + NADH [Mitochondrial Matrix] + Hydrogen Ion [Mitochondrion]; catalyst: Dihydrolipoyl dehydrogenase E3 (Dld) in Mitochondrial Matrix; EC 1.8.1.4
24. Lipoamide + 2-Methyl-1-hydroxypropyl-ThPP => Thiamine pyrophosphate + S-(2-Methylbutanoyl)-dihydrolipoamide; catalyst: 2-oxoisovalerate dehydrogenase subunit alpha, mitochondrial (Bckdha), 2-oxoisovalerate dehydrogenase subunit beta, mitochondrial (Bckdhb); EC 1.2.4.4; in Cytosol
25. Ketoleucine + Thiamine pyrophosphate => Carbon dioxide + 3-Methyl-1-hydroxybutyl-ThPP; catalyst: 2-oxoisovalerate dehydrogenase (Bckdha, Bckdhb); EC 1.2.4.4; in Mitochondrion
26. 3-Methyl-1-hydroxybutyl-ThPP + Lipoamide => S-(3-Methylbutanoyl)-dihydrolipoamide-E; catalyst: 2-oxoisovalerate dehydrogenase subunit alpha, mitochondrial (Bckdha), 2-oxoisovalerate dehydrogenase subunit beta, mitochondrial (Bckdhb); EC 1.2.4.4; in Mitochondrial Matrix
27. S-(3-Methylbutanoyl)-dihydrolipoamide-E + Coenzyme A => Isovaleryl-CoA + Dihydrolipoamide; catalyst: Dihydrolipoyllysine-residue acetyltransferase component of pyruvate dehydrogenase complex, mitochondrial (Dlat); EC 2.3.1.168; in Mitochondrion
28. electron-transfer flavoprotein + Isovaleryl-CoA => Reduced electron-transfer flavoprotein + 3-Methylcrotonyl-CoA; catalyst: Isovaleryl-CoA dehydrogenase, mitochondrial (Ivd); EC 1.3.8.4; in Mitochondrion
29. electron-transfer flavoprotein + Isovaleryl-CoA <=> Reduced electron-transfer flavoprotein + 3-Methylcrotonyl-CoA; catalyst: Medium-chain specific acyl-CoA dehydrogenase, mitochondrial (Acadm); EC 1.3.8.7; in Mitochondrion
30. 3-Methyl-1-hydroxybutyl-ThPP + 2-Methyl-1-hydroxypropyl-ThPP => Thiamine pyrophosphate; catalyst: 2-oxoisovalerate dehydrogenase subunit beta, mitochondrial (Bckdhb), 2-oxoisovalerate dehydrogenase subunit alpha, mitochondrial (Bckdha); EC 1.2.4.4; in Mitochondrial Matrix
31. α-Ketoisovaleric acid + Thiamine pyrophosphate => Carbon dioxide + 2-Methyl-1-hydroxypropyl-ThPP; catalyst: 2-oxoisovalerate dehydrogenase (Bckdha, Bckdhb); EC 1.2.4.4; in Cytosol
32. Coenzyme A + S-(2-Methylbutanoyl)-dihydrolipoamide => 2-Methylbutyryl-CoA + Dihydrolipoamide; catalyst: Dihydrolipoyllysine-residue acetyltransferase component of pyruvate dehydrogenase complex, mitochondrial (Dlat); EC 2.3.1.168; in Mitochondrion
33. 2-Methylbutyryl-CoA + electron-transfer flavoprotein <=> Tiglyl-CoA + Reduced electron-transfer flavoprotein; catalyst: Medium-chain specific acyl-CoA dehydrogenase, mitochondrial (Acadm); EC 1.3.8.7; in Mitochondrion
34. Water + Tiglyl-CoA => 2-Methyl-3-hydroxybutyryl-CoA; catalyst: Enoyl-CoA hydratase, mitochondrial (Echs1); EC 4.2.1.17; in Mitochondrion
35. NAD + 2-Methyl-3-hydroxybutyryl-CoA <=> 2-Methylacetoacetyl-CoA + NADH; catalyst: 3-hydroxyacyl-CoA dehydrogenase type-2 (Hsd17b10); in Mitochondrion
36. Coenzyme A + 2-Methylacetoacetyl-CoA => Propionyl-CoA + Acetyl-CoA; catalyst: 3-ketoacyl-CoA thiolase, mitochondrial (Acaa2); EC 2.3.1.16; in Mitochondrion
37. 2-Methylbutyryl-CoA + electron-transfer flavoprotein => Tiglyl-CoA + Reduced electron-transfer flavoprotein; catalyst: Short-chain specific acyl-CoA dehydrogenase, mitochondrial (Acads), Short/branched chain specific acyl-CoA dehydrogenase, mitochondrial (Acadsb); EC 1.3.8.1; in Mitochondrion
38. Lipoamide => S-(2-Methylpropionyl)-dihydrolipoamide-E; catalyst: 2-oxoisovalerate dehydrogenase subunit alpha, mitochondrial (Bckdha), 2-oxoisovalerate dehydrogenase subunit beta, mitochondrial (Bckdhb); EC 1.2.4.4; in Mitochondrial Matrix
39. Isobutyryl-CoA + electron-transfer flavoprotein => Reduced electron-transfer flavoprotein + Methacrylyl-CoA; catalyst: Short/branched chain specific acyl-CoA dehydrogenase, mitochondrial (Acadsb), Short-chain specific acyl-CoA dehydrogenase, mitochondrial (Acads); EC 1.3.8.1; in Mitochondrion
40. Water + Methacrylyl-CoA => (S)-3-Hydroxyisobutyryl-CoA; catalyst: Enoyl-CoA hydratase, mitochondrial (Echs1); EC 4.2.1.17; in Mitochondrion
41. Water + (S)-3-Hydroxyisobutyryl-CoA => Coenzyme A + (S)-3-Hydroxyisobutyric acid; catalyst: 3-hydroxyisobutyryl-CoA hydrolase, mitochondrial (Hibch); EC 3.1.2.4; in Mitochondrion
42. NAD + (S)-3-Hydroxyisobutyric acid => (S)-Methylmalonic acid semialdehyde + Hydrogen Ion + NADH; catalyst: 3-hydroxyisobutyrate dehydrogenase, mitochondrial (Hibadh), Enoyl-CoA hydratase, mitochondrial (Echs1); EC 1.1.1.31; in Mitochondrion
43. Isobutyryl-CoA + electron-transfer flavoprotein <=> Reduced electron-transfer flavoprotein + Methacrylyl-CoA; catalyst: Medium-chain specific acyl-CoA dehydrogenase, mitochondrial (Acadm); EC 1.3.8.7; in Mitochondrion

## Linked pathways
Pyrimidine Metabolism (SMP0000046) via (S)-beta-Aminoisobutyric acid; Citric Acid Cycle (SMP0000057) via Acetyl-CoA, Succinyl-CoA; Propanoate Metabolism (SMP0000016) via Propionyl-CoA

## References
PMID 19015156, PMID 15057822, PMID 1390893, PMID 7841205, PMID 2822716, PMID 16396499, PMID 22673903, PMID 15489334, PMID 9425122